EMBL GEMs Pseudopelagicola gijangensis DSM 100564: Amino acids and related molecules
Organism: Pseudopelagicola gijangensis DSM 100564
9 reactions and 8 genes.
The model file names no subsystems; reactions are grouped by the subsystem or pathway that their identifiers have in BiGG, VMH, KEGG or MetaCyc, so a group may be only a fragment of its pathway.

- L-Arginine + H2O -> Urea + L Ornithine in the cytosol. Arginase (EC 3.5.3.1), encoded by WP_073251247.1.
- Carbamoyl phosphate + L Ornithine <-> L-Citrulline + H+ + Phosphate in the cytosol. Ornithine carbamoyltransferase (EC 2.1.3.3), encoded by WP_073251357.1.
- L-Glutamine + 5-[(5-phospho-1-deoxyribulos-1-ylamino)methylideneamino]-1-(5-phosphoribosyl)imidazole-4-carboxamide -> 5-Amino-1-(5-Phospho-D-ribosyl)imidazole-4-carboxamide + D-erythro-1-(Imidazol-4-yl)glycerol 3-phosphate + L-Glutamate + 2 H+ in the cytosol. Imidazole glycerol 3 phosphate synthase (EC 2.4.2.-, 4.1.3.-, 4.3.2.), encoded by WP_073256345.1.
- L-Glutamate + 3-(Imidazol-4-yl)-2-oxopropyl phosphate -> 2-Oxoglutarate + H+ + L-Histidinol phosphate in the cytosol. Histidinol phosphate transaminase (EC 2.6.1.9), encoded by WP_073248904.1 or WP_073256348.1.
- H+ + H2O + 1-(5-Phosphoribosyl)-AMP -> 1-(5-Phosphoribosyl)-5-[(5-phosphoribosylamino)methylideneamino]imidazole-4-carboxamide in the cytosol. Phosphoribosyl AMP cyclohydrolase (EC 3.5.4.19), encoded by WP_073251168.1.
- Reduced thioredoxin + L methionine R oxide -> H2O + L-Methionine + Oxidized thioredoxin in the cytosol. L methionine R oxide reductase  trdrd, encoded by WP_073248170.1.
- Hydrogen peroxide + L-Methionine -> H2O + L methionine R oxide in the cytosol. L methionine R oxide  H2O2, encoded by WP_073248170.1.
- Hydrogen peroxide + L-Methionine -> H2O + L Methionine S oxide in the cytosol. L methionine S oxide reductase  H2O2, encoded by WP_073253416.1.
- Reduced thioredoxin + L Methionine S oxide -> H2O + L-Methionine + Oxidized thioredoxin in the cytosol. L methionine S oxide reductase  trdrd (EC 1.8.4.13, 1.8.4.14), encoded by WP_073253416.1.